Purine salvage in Renibacterium salmoninarum ATCC 33209

Genome GCF_000018885.1 (Actinomycetota); 3 of 5 orthologous groups present.

- XapA, Purine nucleoside phosphorylase (COG0005; EC 2.4.2.1): RSAL33209_RS13040 (WP_012246331.1, 274 aa), RSAL33209_RS15870 (WP_080503743.1, 214 aa), RSAL33209_RS15875 (WP_012244138.1, 121 aa)
  (1) a purine D-ribonucleoside + phosphate = a purine nucleobase + alpha-D-ribose 1-phosphate. (2) a purine 2'-deoxy-D-ribonucleoside + phosphate = a purine nucleobase + 2-deoxy-alpha-D-ribose 1-phosphate
- Apt, Adenine/guanine phosphoribosyltransferases (COG0503; EC 2.4.2.7): RSAL33209_RS03420 (WP_012244244.1, 182 aa)
  AMP + diphosphate = 5-phospho-alpha-D-ribose 1-diphosphate + adenine
- HptA, Hypoxanthine-guanine phosphoribosyltransferase (COG0634; EC 2.4.2.8): RSAL33209_RS14145 (WP_012246578.1, 183 aa)
  IMP + diphosphate = hypoxanthine + 5-phospho-alpha-D-ribose 1-diphosphate
Not found in this genome: DeoD (COG0813), Hpt1 (COG2236)
